Mitochondrial Uncoupling

Organism: Canis familiaris
Source: Reactome R-CFA-166187; GO: adaptive thermogenesis (GO:1990845)

Inferred computationally, by protein orthology, from the curated human pathway; names of forms and residue numbers follow that pathway's proteins.

Part of: Aerobic respiration and respiratory electron transport
Contains the pathways:
- Oleoyl-phe metabolism
- The fatty acid cycling model

PMID: 15738989, 14715917, 21068725, 16005426, 16098826, 15886331, 14603310, 22524567, 15111103, 16604074, 19076430, 34758268, 27374330

Steps (the source gives no order):

Reaction 1: AAC1 imports a proton
Reaction: H+ [mitochondrial intermembrane space] -> H+ [mitochondrial matrix]
Enzyme or catalyst: SLC25A4 [mitochondrial inner membrane], proton transmembrane transporter activity
Activators (+): LCFA(-) [mitochondrial inner membrane]
Inhibitors (-): ADP [cytosol]
Where:
  LCFA(-) = long-chain fatty acid anion
PMID: 31341297, 37762012, 37449547, 34758268
Follows, from another pathway: Electron transfer from reduced cytochrome c to molecular oxygen (in Cytoprotection by HMOX1); NADH enters the respiratory chain at Complex I (in Respiratory electron transport)

Reaction 2: UCP1 imports a proton
Reaction: H+ [mitochondrial intermembrane space] -> H+ [mitochondrial matrix]
Enzyme or catalyst: UCP1 dimer [mitochondrial inner membrane], proton transmembrane transporter activity
Activators (+): PE [mitochondrial inner membrane] | LCFA(-) [mitochondrial inner membrane]
Inhibitors (-): Purine nucleotide [cytosol]
Where:
  UCP1 dimer = complex of 2 UCP1
  PE = phosphatidylethanolamine zwitterion
  Purine nucleotide = any of ATP, ADP, GDP, GTP
PMID: 35269549, 24196960, 37336486, 11780125, 36827367, 12372827, 28781081, 34758268
Follows, from another pathway: Electron transfer from reduced cytochrome c to molecular oxygen (in Cytoprotection by HMOX1); NADH enters the respiratory chain at Complex I (in Respiratory electron transport)

Members (sub-pathways included) (7): PM20D1, SLC25A14, SLC25A27, SLC25A4, UCP1, UCP2, UCP3